Organism: Hephaestia caeni. Proteins placed by automatic annotation (unreviewed entries).

Member: acyl phosphate:glycerol-3-phosphate acyltransferase (EC 2.3.1.275). Genes: plsY (DFR49_2453, A0A397PDG9)
  an acyl phosphate + sn-glycerol 3-phosphate = a 1-acyl-sn-glycero-3-phosphate + phosphate [RHEA:34075]
Member: phosphate acyltransferase (EC 2.3.1.274). Genes: plsX (DFR49_2180, A0A397P9S9)
  a fatty acyl-[ACP] + phosphate = an acyl phosphate + holo-[ACP] [RHEA:42292]

Pathway: phospholipid metabolism (lipid metabolism) in Hephaestia caeni.
